# Bacterial chemotaxis - Kolteria novifilia
KEGG pathway knv02030
Organism: Kolteria novifilia (Prokaryotes > Bacteria > Planctomycetota > Kolteria)
The steps and any description are KEGG's general ones. This genome's genes are matched to them by orthology.
Only part of this genome's gene assignments is listed here.
Class: Cellular Processes > Cell motility

Chemotaxis is the process by which cells sense chemical gradients in their environment and then move towards more favorable conditions. In chemotaxis, events at the receptors control autophosphorylation of the CheA histidine kinase, and the phosphohistidine is the substrate for the response regulator CheY, which catalyzes the transfer of the phosphoryl group to a conserved aspartate. The resulting CheY-P can interact with the switch mechanism in the motor. This interaction causes a change in behavior, such as in direction or speed of rotation of flagella.

[Interactions and regulation (reference wiring, genes placed by orthology)]
cheA_1/cheA_3/cheA_4 activates cheB_1/cheB_3 and cheV_1/cheV_2 by phosphorylation.
cheC binds cheD.
The complex of fliM + fliG acts indirectly on the complex of pomA + Pan216_00170 [motB].
D-Ribose activates rbsB_1 group (rbsB_1, rbsB_2, rbsB_3, alsB).
Dipeptide activates dppA.

[Genes]
cheR2 (Pan216_20100): chemotaxis protein methyltransferase CheR [K00575; EC 2.1.1.80]
cheR (Pan216_56380): chemotaxis protein methyltransferase CheR [K00575; EC 2.1.1.80]
fliG (Pan216_52720): flagellar motor switch protein FliG [K02410]
fliM (Pan216_53890): flagellar motor switch protein FliM [K02416]
pomA (Pan216_00180): chemotaxis protein MotA [K02556]
Pan216_00170: flagellar motor protein MotB [K02557]
cheA_1 (Pan216_04860): two-component system, chemotaxis family, sensor kinase CheA [K03407; EC 2.7.13.3]
cheA_3 (Pan216_20060): two-component system, chemotaxis family, sensor kinase CheA [K03407; EC 2.7.13.3]
cheA_4 (Pan216_56390): two-component system, chemotaxis family, sensor kinase CheA [K03407; EC 2.7.13.3]
cheC (Pan216_56400): chemotaxis protein CheC [K03410]
cheD (Pan216_56410): chemotaxis protein CheD [K03411; EC 3.5.1.44]
cheB_1 (Pan216_20090): two-component system, chemotaxis family, protein-glutamate methylesterase/glutaminase [K03412; EC 3.1.1.61, 3.5.1.44]
cheB_3 (Pan216_56430): two-component system, chemotaxis family, protein-glutamate methylesterase/glutaminase [K03412; EC 3.1.1.61, 3.5.1.44]
cheV_1 (Pan216_26780): two-component system, chemotaxis family, chemotaxis protein CheV [K03415]
cheV_2 (Pan216_58270): two-component system, chemotaxis family, chemotaxis protein CheV [K03415]
rbsB_1 (Pan216_27630): ribose transport system substrate-binding protein [K10439]
rbsB_2 (Pan216_30770): ribose transport system substrate-binding protein [K10439]
rbsB_3 (Pan216_51530): ribose transport system substrate-binding protein [K10439]
alsB (Pan216_56550): ribose transport system substrate-binding protein [K10439]
dppA (Pan216_02640): dipeptide transport system substrate-binding protein [K12368]
